Organism: Homo sapiens
Evidence: text mining, prediction, high-throughput screens or automatic expansion of pathway diagrams; not curated as such by hand

Text-mined or predicted regulation:
Transcription factors without a cited paper, each regulates transcription of [this gene product]: CEBPA, CTCF, EGR1, ESR1, FOS, FOXA1, GATA2, GATA3, PRDM14, STAT1, TAL1, TFAP2C, TP53, VDR [PAZAR, DoRothEA confidence D]; GATA6, KLF3, NANOG, NFKB2, OTX2, PDX1, POU4F2, RELB, SIX2, SMAD4, TP73, TWIST1, XBP1 [ReMap, DoRothEA confidence D]; MITF [ARACNe-GTEx, PAZAR, DoRothEA confidence D]; SOX2 [ARACNe-GTEx, PAZAR, ReMap, DoRothEA confidence B]; TEAD1 [ARACNe-GTEx, ReMap, DoRothEA confidence C]

Target: TENM3
Identifier: Q9P273
Protein name: Teneurin-3